UMP biosynthesis via de novo pathway in Caballeronia hypogeia

Class: Pyrimidine metabolism. Proteins placed by automatic annotation (unreviewed entries).

Sub-pathway: (S)-dihydroorotate from bicarbonate
Step 1 of 3: carbamoyl-phosphate synthase (glutamine-hydrolyzing) (EC 6.3.5.5); glutaminase (EC 3.5.1.2). Genes: carA (AWB79_03052, A0A158B0G4)
  hydrogencarbonate + L-glutamine + 2 ATP + H2O = carbamoyl phosphate + L-glutamate + 2 ADP + phosphate + 2 H(+) [RHEA:18633]
  L-glutamine + H2O = L-glutamate + NH4(+) [RHEA:15889]
Step 1 of 3: carbamoyl-phosphate synthase (glutamine-hydrolyzing) (EC 6.3.5.5); carbamoyl-phosphate synthase (ammonia) (EC 6.3.4.16). Genes: carB (AWB79_03051, A0A158B124)
  hydrogencarbonate + L-glutamine + 2 ATP + H2O = carbamoyl phosphate + L-glutamate + 2 ADP + phosphate + 2 H(+) [RHEA:18633]
  hydrogencarbonate + NH4(+) + 2 ATP = carbamoyl phosphate + 2 ADP + phosphate + 2 H(+) [RHEA:18029]
Step 2 of 3: aspartate carbamoyltransferase (EC 2.1.3.2). Genes: AWB79_02532 (A0A158AL38), pyrB (AWB79_03801, A0A158BKC8)
  carbamoyl phosphate + L-aspartate = N-carbamoyl-L-aspartate + phosphate + H(+) [RHEA:20013]
Step 3 of 3: dihydroorotase (EC 3.5.2.3). Genes: pyrC (AWB79_00175, A0A157Z4J4)
  (S)-dihydroorotate + H2O = N-carbamoyl-L-aspartate + H(+) [RHEA:24296]

Sub-pathway: orotate from (S)-dihydroorotate (quinone route)
Step 1 of 1: dihydroorotate dehydrogenase (quinone) (EC 1.3.5.2). Genes: pyrD (AWB79_04644, A0A158C368)
  (S)-dihydroorotate + a quinone = orotate + a quinol [RHEA:30187]

Sub-pathway: UMP from orotate
Step 1 of 2: orotate phosphoribosyltransferase (EC 2.4.2.10). Genes: pyrE (AWB79_07191, A0A158DN06)
  orotidine 5'-phosphate + diphosphate = orotate + 5-phospho-alpha-D-ribose 1-diphosphate [RHEA:10380]
Step 2 of 2: orotidine-5'-phosphate decarboxylase (EC 4.1.1.23). Genes: pyrF (AWB79_05697, A0A158CNK0)
  orotidine 5'-phosphate + H(+) = UMP + CO2 [RHEA:11596]
